# Photosynthesis > calvin cycle > ribose 5-phosphate isomerase

Organism: Cardamine hirsuta
Source: MapMan bin assignment (PLAZA 5.0)

Genes assigned to this bin (1):
- CARHR079040

Identifier: 1.2.9
Parent bin: Photosynthesis > calvin cycle
